Organism: Kribbella kalugense. Proteins placed by automatic annotation (unreviewed entries).

Sub-pathway: NH(3) and pyruvate from L-alanine
Step 1 of 1: alanine dehydrogenase (EC 1.4.1.1). Genes: EV650_7563 (A0A4V3G662)
  L-alanine + NAD(+) + H2O = pyruvate + NH4(+) + NADH + H(+) [RHEA:18405]

Pathway: L-alanine degradation via dehydrogenase pathway (amino-acid degradation) in Kribbella kalugense.
